A KEGG organism pathway
Organism: Ornithorhynchus anatinus (platypus) (Eukaryotes > Animals > Mammals > Monotremata)
The steps and any description are KEGG's general ones. This genome's genes are matched to them by orthology.

[Reactions]
L-Tyrosine => L-Tyrosyl-tRNA(Tyr). ATP + L-Tyrosine + tRNA(Tyr) <=> AMP + Diphosphate + L-Tyrosyl-tRNA(Tyr) (R02918, EC 6.1.1.1). Catalysed by tyrosyl-tRNA synthetase: YARS2 (100084390).
L-Alanine => L-Alanyl-tRNA. ATP + L-Alanine + tRNA(Ala) <=> AMP + Diphosphate + L-Alanyl-tRNA (R03038, EC 6.1.1.7). Catalysed by alanyl-tRNA synthetase: AARS1 (100074385).
L-Arginine => L-Arginyl-tRNA(Arg). ATP + L-Arginine + tRNA(Arg) <=> AMP + Diphosphate + L-Arginyl-tRNA(Arg) (R03646, EC 6.1.1.19). Catalysed by arginyl-tRNA synthetase: RARS1 (100078336), RARS2 (100082749).
L-Asparagine => L-Asparaginyl-tRNA(Asn). ATP + L-Asparagine + tRNA(Asn) <=> AMP + Diphosphate + L-Asparaginyl-tRNA(Asn) (R03648, EC 6.1.1.22). Catalysed by asparaginyl-tRNA synthetase: NARS2 (100080427), NARS1 (100079690).
L-Cysteine => L-Cysteinyl-tRNA(Cys). ATP + L-Cysteine + tRNA(Cys) <=> AMP + Diphosphate + L-Cysteinyl-tRNA(Cys) (R03650, EC 6.1.1.16). Catalysed by cysteinyl-tRNA synthetase: CARS2 (100084495).
L-Glutamine => Glutaminyl-tRNA. ATP + L-Glutamine + tRNA(Gln) <=> AMP + Diphosphate + Glutaminyl-tRNA (R03652, EC 6.1.1.18). Catalysed by glutaminyl-tRNA synthetase: QARS1 (100080102).
Glycine => Glycyl-tRNA(Gly). ATP + Glycine + tRNA(Gly) <=> AMP + Diphosphate + Glycyl-tRNA(Gly) (R03654, EC 6.1.1.14). Catalysed by glycyl-tRNA synthetase: GARS1 (100092722).
L-Histidine => L-Histidyl-tRNA(His). ATP + L-Histidine + tRNA(His) <=> AMP + Diphosphate + L-Histidyl-tRNA(His) (R03655, EC 6.1.1.21). Catalysed by histidyl-tRNA synthetase: HARS1 (100078317), 100089640.
L-Isoleucine => L-Isoleucyl-tRNA(Ile). ATP + L-Isoleucine + tRNA(Ile) <=> AMP + Diphosphate + L-Isoleucyl-tRNA(Ile) (R03656, EC 6.1.1.5). Catalysed by isoleucyl-tRNA synthetase: IARS1 (100081997), IARS2 (100080817).
L-Leucine => L-Leucyl-tRNA. ATP + L-Leucine + tRNA(Leu) <=> AMP + Diphosphate + L-Leucyl-tRNA (R03657, EC 6.1.1.4). Catalysed by leucyl-tRNA synthetase: LARS2 (100082885), LARS1 (100081428).
L-Lysine => L-Lysyl-tRNA. ATP + L-Lysine + tRNA(Lys) <=> AMP + Diphosphate + L-Lysyl-tRNA (R03658, EC 6.1.1.6). Catalysed by lysyl-tRNA synthetase, class II: KARS1 (100077464).
L-Methionine => L-Methionyl-tRNA. ATP + L-Methionine + tRNA(Met) <=> AMP + Diphosphate + L-Methionyl-tRNA (R03659, EC 6.1.1.10). Catalysed by methionyl-tRNA synthetase: MARS1 (100084729).
L-Methionyl-tRNA + 10-Formyltetrahydrofolate <=> Tetrahydrofolate + N-Formylmethionyl-tRNA (R03940, EC 2.1.2.9). Catalysed by methionyl-tRNA formyltransferase: 100088547.
L-Phenylalanine => L-Phenylalanyl-tRNA(Phe). ATP + L-Phenylalanine + tRNA(Phe) <=> AMP + Diphosphate + L-Phenylalanyl-tRNA(Phe) (R03660, EC 6.1.1.20). Catalysed by phenylalanyl-tRNA synthetase alpha chain: FARSA (100086418); phenylalanyl-tRNA synthetase beta chain: FARSB (100074076).
L-Proline => L-Prolyl-tRNA(Pro). ATP + L-Proline + tRNA(Pro) <=> AMP + Diphosphate + L-Prolyl-tRNA(Pro) (R03661, EC 6.1.1.15). Catalysed by prolyl-tRNA synthetase: PARS2 (100084017); bifunctional glutamyl/prolyl-tRNA synthetase: EPRS1 (100080762).
L-Serine => L-Seryl-tRNA(Ser). ATP + L-Serine + tRNA(Ser) <=> AMP + Diphosphate + L-Seryl-tRNA(Ser) (R03662, EC 6.1.1.11). Catalysed by seryl-tRNA synthetase: SARS1 (100079869).
L-Threonine => L-Threonyl-tRNA(Thr). ATP + L-Threonine + tRNA(Thr) <=> AMP + Diphosphate + L-Threonyl-tRNA(Thr) (R03663, EC 6.1.1.3). Catalysed by threonyl-tRNA synthetase: TARS1 (100077302), TARS3 (100082906).
L-Tryptophan => L-Tryptophanyl-tRNA(Trp). ATP + L-Tryptophan + tRNA(Trp) <=> AMP + Diphosphate + L-Tryptophanyl-tRNA(Trp) (R03664, EC 6.1.1.2). Catalysed by tryptophanyl-tRNA synthetase: WARS1 (100082333), WARS2 (100087133).
L-Valine => L-Valyl-tRNA(Val). ATP + L-Valine + tRNA(Val) <=> AMP + Diphosphate + L-Valyl-tRNA(Val) (R03665, EC 6.1.1.9). Catalysed by valyl-tRNA synthetase: VARS1 (100091926), VARS2 (100090530).
L-Aspartate => L-Aspartyl-tRNA(Asp). tRNA(Asp) + L-Aspartate + ATP <=> L-Aspartyl-tRNA(Asp) + Diphosphate + AMP (R05577, EC 6.1.1.12). Catalysed by aspartyl-tRNA synthetase: DARS2 (100084784).
L-Glutamate => L-Glutamyl-tRNA(Glu). tRNA(Glu) + L-Glutamate + ATP <=> L-Glutamyl-tRNA(Glu) + Diphosphate + AMP (R05578, EC 6.1.1.17). Catalysed by glutamyl-tRNA synthetase: 100080730; bifunctional glutamyl/prolyl-tRNA synthetase: EPRS1.
L-Serine => L-Seryl-tRNA(Sec). ATP + L-Serine + tRNA(Sec) <=> AMP + Diphosphate + L-Seryl-tRNA(Sec) (R08218, EC 6.1.1.11). Catalysed by seryl-tRNA synthetase: SARS1.
L-Seryl-tRNA(Sec) => O-Phosphoseryl-tRNA(Sec). L-Seryl-tRNA(Sec) + ATP <=> O-Phosphoseryl-tRNA(Sec) + ADP (R08223, EC 2.7.1.164). Catalysed by O-phosphoseryl-tRNA(Sec) kinase: PSTK (100087684).

[Other genes on the map]
tRNA-Ala: tRNA-Ala [K14218]
tRNA-Arg: tRNA-Arg [K14219]
tRNA-Asn: tRNA-Asn [K14220]
tRNA-Asp: tRNA-Asp [K14221]
tRNA-Cys: tRNA-Cys [K14222]
tRNA-Gln: tRNA-Gln [K14223]
tRNA-Glu: tRNA-Glu [K14224]
tRNA-Gly: tRNA-Gly [K14225]
tRNA-His: tRNA-His [K14226]
tRNA-Ile: tRNA-Ile [K14227]
tRNA-Leu-2: tRNA-Leu [K14228]
tRNA-Leu-1: tRNA-Leu [K14228]
tRNA-Lys: tRNA-Lys [K14229]
tRNA-Met: tRNA-Met [K14230]
tRNA-Phe: tRNA-Phe [K14231]
tRNA-Pro: tRNA-Pro [K14232]
tRNA-Ser-2: tRNA-Ser [K14233]
tRNA-Ser-1: tRNA-Ser [K14233]
tRNA-Thr: tRNA-Thr [K14234]
tRNA-Trp: tRNA-Trp [K14235]
tRNA-Tyr: tRNA-Tyr [K14236]
tRNA-Val: tRNA-Val [K14237]

Name of this pathway: Aminoacyl-tRNA biosynthesis - Ornithorhynchus anatinus (platypus)
KEGG pathway oaa00970
Class: Genetic Information Processing > Translation
